Lipoprotein biosynthesis (signal peptide cleavage) in Cryptosporangium phraense

Class: Protein modification. Proteins placed by automatic annotation (unreviewed entries).

Other members. Genes: lspA (FL583_28005, A0A545AKA3)
